A KEGG organism pathway
Organism: Anser cygnoides (swan goose) (Eukaryotes > Animals > Birds > Anseriformes)
Genes are placed on KEGG's reference pathway by orthology. The organism may not use every step.

## Genes
- CCR2 (106038356): C-C chemokine receptor type 2 [K04180]
- 106038357: C-C chemokine receptor type 5-like [K04180]
- CXCR4 (106039298): C-X-C chemokine receptor type 4 [K04189]
- CD4 (106047858): T-cell surface glycoprotein CD4 isoform X1 [K06454]
- FBXL12 (106049482): F-box/LRR-repeat protein 12 [K06563]

The pathway described above: Virion - Human immunodeficiency virus - Anser cygnoides (swan goose)
KEGG pathway acyg03260
Class: Genetic Information Processing > Information processing in viruses
